Organism: Serratia oryzae. Proteins placed by automatic annotation (unreviewed entries).

Sub-pathway: prephenate from chorismate
Step 1 of 1: chorismate mutase (EC 5.4.99.5). Genes: BMI79_01190 (A0A1S8CNM0)
  chorismate = prephenate [RHEA:13897]
Step 1 of 1: chorismate mutase (EC 5.4.99.5); prephenate dehydrogenase (EC 1.3.1.12). Genes: tyrA (BMI79_11845, A0A1S8CK60)
  chorismate = prephenate [RHEA:13897]
  prephenate + NAD(+) = 3-(4-hydroxyphenyl)pyruvate + CO2 + NADH [RHEA:13869]
Step 1 of 1: chorismate mutase (EC 5.4.99.5); prephenate dehydratase (EC 4.2.1.51). Genes: BMI79_16595 (A0A1S8CG10)
  chorismate = prephenate [RHEA:13897]
  prephenate + H(+) = 3-phenylpyruvate + CO2 + H2O [RHEA:21648]

Not placed at a step:
Other members. Genes: BMI79_14075 (A0A1S8CHH5)

Pathway: prephenate biosynthesis (metabolic intermediate biosynthesis) in Serratia oryzae.
